Organism: Rattus norvegicus (translated from human by orthology)
Evidence: text mining, prediction, high-throughput screens or automatic expansion of pathway diagrams; not curated as such by hand

Text-mined or predicted regulation:
1. Transcription factors without a cited paper, each regulates transcription of [this gene product]: A0A8I5ZMQ8 [ARACNe-GTEx, PAZAR, DoRothEA confidence D]; A6KC47, Egr1, Esr1, Ets1, Fos, Spi1, Zfp263 [PAZAR, DoRothEA confidence D]; Setdb1 [ENCODE-proximal, ReMap, DoRothEA confidence D]; Tp53 [HOCOMOCO, JASPAR, PAZAR, DoRothEA confidence C]

Target: Zfp266
Identifier: F1MAL0